Pathway: Glycerophospholipid metabolism - Dyella jiangningensis
KEGG pathway dji00564
Organism: Dyella jiangningensis (Prokaryotes > Bacteria > other Gammaproteobacteria > Dyella)
Derived from the reference map by orthology, which does not show that the pathway is active here.
Class: Metabolism > Lipid metabolism

Phosphatidylethanolamine (PE) biosynthesis, PA => PS => PE (module M00093, complete in this genome)
Step 1: Phosphatidate => CDP-diacylglycerol. CTP + Phosphatidate <=> Diphosphate + CDP-diacylglycerol (R01799, EC 2.7.7.41). Catalysed by phosphatidate cytidylyltransferase: CH75_14195.
Step 2: CDP-diacylglycerol => Phosphatidylserine. CDP-diacylglycerol + L-Serine <=> CMP + Phosphatidylserine (R01800, EC 2.7.8.8). Catalysed by CDP-diacylglycerol---serine O-phosphatidyltransferase: pssA (CH75_19070); CDP-diacylglycerol---serine O-phosphatidyltransferase: CH75_15730.
Step 3: Phosphatidylserine => Phosphatidylethanolamine. Phosphatidylserine <=> Phosphatidylethanolamine + CO2 (R02055, EC 4.1.1.65). Catalysed by phosphatidylserine decarboxylase: CH75_11945.

Further reactions
  1,2-Diacyl-sn-glycerol => Phosphatidate. ATP + 1,2-Diacyl-sn-glycerol <=> ADP + Phosphatidate (R02240, EC 2.7.1.107). Catalysed by diacylglycerol kinase (ATP): CH75_02305.
  Phosphatidylcholine => Choline phosphate + 1,2-Diacyl-sn-glycerol. Phosphatidylcholine + H2O <=> 1,2-Diacyl-sn-glycerol + Choline phosphate (R01312, EC 3.1.4.3). Catalysed by phospholipase C: CH75_03050.
  Phosphatidylcholine => 1-Acyl-sn-glycero-3-phosphocholine. Phosphatidylcholine + H2O <=> 1-Acyl-sn-glycero-3-phosphocholine + Fatty acid (R01315, EC 3.1.1.4). Catalysed by phospholipase A1/A2: CH75_03885.
  Phosphatidylcholine => 2-Acyl-sn-glycero-3-phosphocholine. Phosphatidylcholine + H2O <=> 2-Acyl-sn-glycero-3-phosphocholine + Fatty acid (R01316, EC 3.1.1.32). Catalysed by phospholipase A1/A2: CH75_03885.
  sn-Glycero-3-phosphocholine => sn-Glycerol 3-phosphate + Choline. sn-Glycero-3-phosphocholine + H2O <=> Choline + sn-Glycerol 3-phosphate (R01030, EC 3.1.4.46). Catalysed by glycerophosphoryl diester phosphodiesterase: CH75_21430.
  sn-Glycerol 3-phosphate <=> Glycerone phosphate. sn-Glycerol 3-phosphate + NAD+ <=> Glycerone phosphate + NADH + H+ (R00842, EC 1.1.1.94). Catalysed by glycerol-3-phosphate dehydrogenase (NAD(P)+): CH75_18830.
  sn-Glycerol 3-phosphate <=> Glycerone phosphate. sn-Glycerol 3-phosphate + NADP+ <=> Glycerone phosphate + NADPH + H+ (R00844, EC 1.1.1.94). Catalysed by glycerol-3-phosphate dehydrogenase (NAD(P)+): CH75_18830.
  sn-Glycerol 3-phosphate => 1-Acyl-sn-glycerol 3-phosphate. sn-Glycerol 3-phosphate + Acyl-CoA <=> 1-Acyl-sn-glycerol 3-phosphate + CoA (R00851, EC 2.3.1.15). Catalysed by glycerol-3-phosphate O-acyltransferase: CH75_18950.
  Phosphatidylserine => 2-Acyl-sn-glycero-3-phosphoserine. Phosphatidylserine + H2O <=> 2-Acyl-sn-glycero-3-phosphoserine + Fatty acid (R04034, EC 3.1.1.32). Catalysed by phospholipase A1/A2: CH75_03885.
  Phosphatidylethanolamine => Ethanolamine phosphate + 1,2-Diacyl-sn-glycerol. Phosphatidylethanolamine + H2O <=> 1,2-Diacyl-sn-glycerol + Ethanolamine phosphate (R02052, EC 3.1.4.3). Catalysed by phospholipase C: CH75_03050.
  Phosphatidylethanolamine => 1-Acyl-sn-glycero-3-phosphoethanolamine. Phosphatidylethanolamine + H2O <=> 1-Acyl-sn-glycero-3-phosphoethanolamine + Fatty acid (R02053, EC 3.1.1.4). Catalysed by phospholipase A1/A2: CH75_03885.
  sn-Glycero-3-phosphoethanolamine => Ethanolamine + sn-Glycerol 3-phosphate. sn-Glycero-3-phosphoethanolamine + H2O <=> Ethanolamine + sn-Glycerol 3-phosphate (R01470, EC 3.1.4.46). Catalysed by glycerophosphoryl diester phosphodiesterase: CH75_21430.
  Phosphatidylethanolamine => 2-Acyl-sn-glycero-3-phosphoethanolamine. Phosphatidylethanolamine + H2O <=> 2-Acyl-sn-glycero-3-phosphoethanolamine + Fatty acid (R02054, EC 3.1.1.32). Catalysed by phospholipase A1/A2: CH75_03885.
  CDP-diacylglycerol => Phosphatidylglycerophosphate. CDP-diacylglycerol + sn-Glycerol 3-phosphate <=> CMP + Phosphatidylglycerophosphate (R01801, EC 2.7.8.5). Catalysed by CDP-diacylglycerol---glycerol-3-phosphate 3-phosphatidyltransferase: CH75_07330.
  Phosphatidylglycerophosphate => Phosphatidylglycerol. Phosphatidylglycerophosphate + H2O <=> Phosphatidylglycerol + Orthophosphate (R02029, EC 3.1.3.27). Catalysed by phosphatidylglycerophosphatase A: CH75_01665; phosphatidylglycerophosphatase C: CH75_22915.
  Phosphatidylglycerol => 1,2-Diacyl-sn-glycerol + 1,2-Diacyl-sn-glycerol. Phosphatidylglycerol + H2O <=> 1,2-Diacyl-sn-glycerol + sn-Glycerol 3-phosphate (R02027, EC 3.1.4.3). Catalysed by phospholipase C: CH75_03050.
  Phosphatidylglycerol => Cardiolipin. 2 Phosphatidylglycerol <=> Cardiolipin + Glycerol (R07390, EC 2.7.8.-). Catalysed by cardiolipin synthase A/B: CH75_16955, CH75_10595.
  Phosphatidylglycerol => Cardiolipin. Phosphatidylglycerol + Phosphatidylethanolamine <=> Cardiolipin + Ethanolamine (R11062, EC 2.7.8.-). Catalysed by cardiolipin synthase C: CH75_20725, CH75_07110, CH75_18445.

Modules complete in this genome
  Phosphatidylethanolamine (PE) biosynthesis, PA => PS => PE (M00093)
